A KEGG organism pathway
Organism: Azospirillum thiophilum (Prokaryotes > Bacteria > Alphaproteobacteria > Azospirillum)
Derived from the reference map by orthology, which does not show that the pathway is active here.

## Reactions
dTDP-glucose => dTDP-4-oxo-6-deoxy-D-glucose. dTDP-glucose <=> dTDP-4-oxo-6-deoxy-D-glucose + H2O (R06513, EC 4.2.1.46). Catalysed by dTDP-glucose 4,6-dehydratase: AL072_32445.
(S)-4-Hydroxymandelate => 4-Hydroxyphenylglyoxylate. (S)-4-Hydroxymandelate + Oxygen <=> 4-Hydroxyphenylglyoxylate + Hydrogen peroxide (R06633, EC 1.1.3.46). Catalysed by 4-hydroxymandelate oxidase: AL072_18250.

The pathway described above: Biosynthesis of vancomycin group antibiotics - Azospirillum thiophilum
KEGG pathway ati01055
Class: Metabolism > Metabolism of terpenoids and polyketides
